Coenzyme metabolism > chlorophyll metabolism > chlorophyll catabolism > chlorophyll b reductase complex > component NOL
Cucumis sativus L., MapMan bin assignment (PLAZA 5.0)

Identifier: 7.13.2.4.2
Parent bin: Coenzyme metabolism > chlorophyll metabolism > chlorophyll catabolism > chlorophyll b reductase complex

Genes assigned to this bin (1):
- CsaV3_6G004470
